A KEGG organism pathway
Organism: Leclercia adecarboxylata (Prokaryotes > Bacteria > Enterobacteria > Leclercia)
Projected from a reference pathway through KEGG orthologs, so not all of it need apply to this organism.

## Genes
fliE (APT61_08110): flagellar hook-basal body protein FliE [K02408]
APT61_08105: flagellar M-ring protein FliF [K02409]
fliG (APT61_08100): flagellar motor switch protein G [K02410]
fliH (APT61_08095): flagellar assembly protein H [K02411]
fliI (APT61_08090): flagellar protein export ATPase FliI [K02412; EC 7.4.2.8]
fliJ (APT61_08085): flagellar protein FliJ [K02413]
APT61_08080: flagellar hook-length control protein [K02414]
fliL (APT61_08075): flagellar basal body-associated protein FliL [K02415]
fliM (APT61_08070): flagellar motor switch protein FliM [K02416]
fliN (APT61_08065): flagellar motor switch protein FliN [K02417]
APT61_08060: flagellar biosynthesis protein FliO [K02418]
fliP (APT61_08055): flagellar biosynthesis protein flip [K02419]
fliQ (APT61_08050): flagellar biosynthetic protein FliQ [K02420]
fliR (APT61_08045): flagellar biosynthetic protein FliR [K02421]
APT61_08495: flagellar protein flhE [K03516]
APT61_08490: flagellar biosynthesis protein FlhA [K02400]
flhB (APT61_08485): flagellar biosynthetic protein FlhB [K02401]
flgA (APT61_14095): flagellar biosynthesis protein FlgA [K02386]
APT61_14090: flagellar biosynthesis protein FlgB [K02387]
flgC (APT61_14085): flagellar basal-body rod protein FlgC [K02388]
flgD (APT61_14080): flagellar basal body rod modification protein [K02389]
flgE (APT61_14075): flagellar biosynthesis protein FlgE [K02390]
flgF (APT61_14070): flagellar biosynthesis protein FlgF [K02391]
flgG (APT61_14065): flagellar basal-body rod protein FlgG [K02392]
flgH (APT61_14060): flagellar basal body L-ring protein [K02393]
flgI (APT61_14055): flagellar biosynthesis protein FlgA [K02394]
flgJ (APT61_14050): flagellar biosynthesis protein FlgJ [K02395]
flgK (APT61_14045): flagellar biosynthesis protein FlgK [K02396]
flgL (APT61_14040): flagellar biosynthesis protein FlgL [K02397]
APT61_08150: flagellin [K02406]
APT61_10695: flagellin [K02406]
APT61_08145: flagellar cap protein FliD [K02407]
fliS (APT61_08140): flagellar protein FliS [K02422]
APT61_08135: flagellar biosynthesis protein FliT [K02423]
APT61_08405: flagellar motor stator protein MotA [K02556]
motB (APT61_08410): flagellar motor protein MotB [K02557]
APT61_14100: flagellar biosynthesis anti-sigma factor FlgM [K02398]
APT61_14105: flagellar biosynthesis protein FlgN [K02399]
APT61_08175: cystine transporter subunit [K02424]
APT61_08170: flagellar regulatory protein FliZ [K02425]
APT61_03440: RNA polymerase subunit sigma [K03086]
APT61_08395: transcriptional regulator [K02403]
APT61_08400: transcriptional regulator [K02402]
APT61_02640: RNA polymerase sigma-54 factor [K03092]
fliA (APT61_08165): flagellar biosynthesis sigma factor [K02405]

This pathway is Flagellar assembly - Leclercia adecarboxylata.
KEGG pathway lax02040
Class: Cellular Processes > Cell motility
